Gut microbiome atlas model msp_1282: Tyrosine metabolism
Organism: unclassified Oscillibacter (metagenomic species pangenome msp_1282)
10 reactions.
The model file names no subsystems; reactions are grouped by the subsystem or pathway that their identifiers have in BiGG, VMH, KEGG or MetaCyc, so a group may be only a fragment of its pathway.

reaction | equation | compartment | EC | gene rule | PMID
rxn01943: 4-Hydroxyphenylacetaldehyde:NAD+ oxidoreductase | H2O + NAD + 4-Hydroxyphenylacetaldehyde → NADH + 2 H+ + 4-Hydroxyphenylacetate | cytosol | 1.2.1.5, 1.2.1.29, 1.2.1.53 | - | -
rxn01944: 4-Hydroxyphenylacetaldehyde:NADP+ oxidoreductase | H2O + NADP + 4-Hydroxyphenylacetaldehyde → NADPH + 2 H+ + 4-Hydroxyphenylacetate | cytosol | 1.2.1.5 | - | -
rxn02364: 3,4-Dihydroxyphenylacetaldehyde:NAD+ oxidoreductase | H2O + NAD + Protocatechuatealdehyde → NADH + 2 H+ + Homoprotocatechuate | cytosol | 1.2.1.5, 1.2.1.29 | - | -
rxn02365: 3,4-Dihydroxyphenylacetaldehyde:NADP+ oxidoreductase | H2O + NADP + Protocatechuatealdehyde → NADPH + 2 H+ + Homoprotocatechuate | cytosol | 1.2.1.5 | - | -
rxn03335: 3,4-Dihydroxymandelaldehyde:NAD+ oxidoreductase | H2O + NAD + 3,4-Dihydroxymandelaldehyde → NADH + 2 H+ + Dihydroxymandelic acid | cytosol | 1.2.1.5 | - | -
rxn03336: 3,4-Dihydroxymandelaldehyde:NADP+ oxidoreductase | H2O + NADP + 3,4-Dihydroxymandelaldehyde → NADPH + 2 H+ + Dihydroxymandelic acid | cytosol | 1.2.1.5 | - | -
rxn03340: 3-Methoxy-4-hydroxyphenylacetaldehyde:NAD+ oxidoreductase | H2O + NAD + 3-Methoxy-4-hydroxyphenylacetaldehyde → NADH + 2 H+ + Homovanillate | cytosol | 1.2.1.5 | - | -
rxn03341: 3-Methoxy-4-hydroxyphenylacetaldehyde:NADP+ oxidoreductase | H2O + NADP + 3-Methoxy-4-hydroxyphenylacetaldehyde → NADPH + 2 H+ + Homovanillate | cytosol | 1.2.1.5 | - | -
rxn03343: 3-Methoxy-4-hydroxyphenylglycolaldehyde:NAD+ oxidoreductase | H2O + NAD + 3-Methoxy-4-hydroxyphenylglycolaldehyde → NADH + 2 H+ + Vanillylmandelic acid | cytosol | 1.2.1.5 | - | -
rxn03344: 3-Methoxy-4-hydroxyphenylglycolaldehyde:NADP+ oxidoreductase | H2O + NADP + 3-Methoxy-4-hydroxyphenylglycolaldehyde → NADPH + 2 H+ + Vanillylmandelic acid | cytosol | 1.2.1.5 | - | -